Organism: Arabidopsis thaliana
Source: MapMan bin assignment (PLAZA 5.0)

Genes assigned to this bin (2):
- HYH (HY5-homolog)
- HY5

MapMan bin: RNA biosynthesis > transcriptional regulation > bZIP  transcription factor superfamily > transcription factor (HY5)
Identifier: 15.5.4.3
Parent bin: RNA biosynthesis > transcriptional regulation > bZIP  transcription factor superfamily
